Organism: Lactuca sativa
Source: MapMan bin assignment (PLAZA 5.0)

Regulatory protein (5):
Lsat_1_v5_gn_3_16800, Lsat_1_v5_gn_5_84081, Lsat_1_v5_gn_7_21141, Lsat_1_v5_gn_7_55201, Lsat_1_v5_gn_8_68441

Regulatory factor (8):
Lsat_1_v5_gn_1_28321, Lsat_1_v5_gn_3_78300, Lsat_1_v5_gn_4_112060, Lsat_1_v5_gn_4_159580, Lsat_1_v5_gn_6_105541, Lsat_1_v5_gn_7_99441, Lsat_1_v5_gn_8_162001, Lsat_1_v5_gn_9_103361

Regulatory protein (2):
Lsat_1_v5_gn_1_112601, Lsat_1_v5_gn_9_37781

Regulatory protein (2):
Lsat_1_v5_gn_7_22601, Lsat_1_v5_gn_1_121600

Suppressor (3):
Lsat_1_v5_gn_6_94980 Lsat_1_v5_gn_0_33340 Lsat_1_v5_gn_6_93780

Vacuole-mediated (23):
Lsat_1_v5_gn_1_83660, Lsat_1_v5_gn_1_86281, Lsat_1_v5_gn_2_3121, Lsat_1_v5_gn_3_2341, Lsat_1_v5_gn_3_2361, Lsat_1_v5_gn_4_38221, Lsat_1_v5_gn_4_46521, Lsat_1_v5_gn_4_53480, Lsat_1_v5_gn_5_108001, Lsat_1_v5_gn_5_45600, Lsat_1_v5_gn_6_7540, Lsat_1_v5_gn_6_90100, Lsat_1_v5_gn_6_90160, Lsat_1_v5_gn_6_90200, Lsat_1_v5_gn_6_90220, Lsat_1_v5_gn_7_81920, Lsat_1_v5_gn_7_81961, Lsat_1_v5_gn_8_101661, Lsat_1_v5_gn_9_116940, Lsat_1_v5_gn_9_116980, Lsat_1_v5_gn_9_117000, Lsat_1_v5_gn_9_48481, Lsat_1_v5_gn_9_58480

Suppressor (4):
Lsat_1_v5_gn_5_10060, Lsat_1_v5_gn_4_84480, Lsat_1_v5_gn_4_140940, Lsat_1_v5_gn_1_30260

BON-interacting co-suppressor (1):
Lsat_1_v5_gn_3_136181

Suppressor protein kinase (1):
Lsat_1_v5_gn_3_127220

Regulatory factor (1):
Lsat_1_v5_gn_1_91580

CPR5-CKI signalling pathway (5):
Lsat_1_v5_gn_2_99160, Lsat_1_v5_gn_8_22700, Lsat_1_v5_gn_2_99921, Lsat_1_v5_gn_9_70641, Lsat_1_v5_gn_2_65461

MapMan bin: Multi-process regulation > Programmed Cell Death (PCD) system
Identifier: 27.2
Parent bin: Multi-process regulation
Child terms with annotated genes: Multi-process regulation > Programmed Cell Death (PCD) system > PCD regulatory protein (LSD/LOL) (5); Multi-process regulation > Programmed Cell Death (PCD) system > PCD regulatory factor (ILP) (8); Multi-process regulation > Programmed Cell Death (PCD) system > PCD regulatory protein (CAD1) (2); Multi-process regulation > Programmed Cell Death (PCD) system > PCD regulatory protein (NSL1) (2); Multi-process regulation > Programmed Cell Death (PCD) system > PCD suppressor (BI-1) (3); Multi-process regulation > Programmed Cell Death (PCD) system > vacuole-mediated cell death (23); Multi-process regulation > Programmed Cell Death (PCD) system > PCD suppressor (BON) (4); Multi-process regulation > Programmed Cell Death (PCD) system > BON-interacting PCD co-suppressor (BAP) (1); Multi-process regulation > Programmed Cell Death (PCD) system > PCD suppressor protein kinase (ADI3) (1); Multi-process regulation > Programmed Cell Death (PCD) system > PCD regulatory factor (PDCD5) (1); Multi-process regulation > Programmed Cell Death (PCD) system > CPR5-CKI signalling pathway (5)
